Lipid metabolism > glycerolipid biosynthesis > phosphatidylethanolamine > mitochondrial phosphatidylserine decarboxylation pathway > membrane juxtaposition-dependent route
Brachypodium distachyon, MapMan bin assignment (PLAZA 5.0)

Identifier: 5.2.4.3.2
Parent bin: Lipid metabolism > glycerolipid biosynthesis > phosphatidylethanolamine > mitochondrial phosphatidylserine decarboxylation pathway
Child terms with annotated genes: Lipid metabolism > glycerolipid biosynthesis > phosphatidylethanolamine > mitochondrial phosphatidylserine decarboxylation pathway > membrane juxtaposition-dependent route > MICOS complex (3)

Lipid metabolism > glycerolipid biosynthesis > phosphatidylethanolamine > mitochondrial phosphatidylserine decarboxylation pathway > membrane juxtaposition-dependent route > MICOS complex (3):
- LOC100839129 (protein DGS1, mitochondrial)
- LOC100840704 (uncharacterized LOC100840704)
- LOC100844230 (MICOS complex subunit mic60)
